Organism: Electrophorus electricus. Proteins placed by automatic annotation (unreviewed entries).

Sub-pathway: myo-inositol from D-glucose 6-phosphate
Step 1 of 2: inositol-3-phosphate synthase (EC 5.5.1.4). Genes: ISYNA1 (A0A4W4GAA0)
  D-glucose 6-phosphate = 1D-myo-inositol 3-phosphate [RHEA:10716]
Step 2 of 2: inositol-phosphate phosphatase (EC 3.1.3.25). Genes: IMPA2 (A0A4W4EUB2), IMPA1 (A0A4W4FLV2)
  a myo-inositol phosphate + H2O = myo-inositol + phosphate [RHEA:24056]
Step 2 of 2: inositol-phosphate phosphatase (EC 3.1.3.25); D-galactose 1-phosphate phosphatase (EC 3.1.3.94). Genes: IMPA1 (A0A4W4H3P3)
  a myo-inositol phosphate + H2O = myo-inositol + phosphate [RHEA:24056]
  1D-myo-inositol 3-phosphate + H2O = myo-inositol + phosphate [RHEA:30739]
  glycerol 2-phosphate + H2O = glycerol + phosphate [RHEA:13105]
  1D-myo-inositol 4-phosphate + H2O = myo-inositol + phosphate [RHEA:30735]
  alpha-D-galactose 1-phosphate + H2O = D-galactose + phosphate [RHEA:29315]
  1D-myo-inositol 6-phosphate + H2O = myo-inositol + phosphate [RHEA:44160]
  1D-myo-inositol 1-phosphate + H2O = myo-inositol + phosphate [RHEA:27670]
  adenosine 2'-phosphate + H2O = adenosine + phosphate [RHEA:37343]
  alpha-D-glucose 1-phosphate + H2O = D-glucose + phosphate [RHEA:19933]
  1D-myo-inositol 2-phosphate + H2O = myo-inositol + phosphate [RHEA:44152]
  1D-myo-inositol 5-phosphate + H2O = myo-inositol + phosphate [RHEA:44156]
  D-glucose 6-phosphate + H2O = D-glucose + phosphate [RHEA:16689]
  scyllo-inositol 1-phosphate + H2O = scyllo-inositol + phosphate [RHEA:82131]
  beta-D-fructose 1-phosphate + H2O = D-fructose + phosphate [RHEA:35603]

Pathway: myo-inositol biosynthesis (polyol metabolism) in Electrophorus electricus.
